FMN biosynthesis in Bombilactobacillus apium

Class: Cofactor biosynthesis. Proteins placed by automatic annotation (unreviewed entries).

Sub-pathway: FMN from riboflavin (ATP route)
Step 1 of 1: riboflavin kinase (EC 2.7.1.26); FAD synthase (EC 2.7.7.2). Genes: ribF (HU830_07745, A0A850R3U7)
  riboflavin + ATP = FMN + ADP + H(+) [RHEA:14357]
  FMN + ATP + H(+) = FAD + diphosphate [RHEA:17237]
